Organism: Brassica rapa ssp. Pekinensis
Source: ChinesecabbageCyc enzyme list, placed on PMN pathways by enzyme name (computationally predicted pathway/genome database)

Steps:
1. UDP-α-D-glucose + trans-zeatin-O-glucoside => H+ + trans-zeatin-O-glucoside-7-N-glucoside + UDP (EC 2.4.1)
   enzyme: trans-zeatin-O-glucoside UDP glycosyltransferase, encoded by BRAA10G028660.3.5C, BRAA10G028680.3.5C, BRAA10G028690.3.5C, BRAA10G028700.3.5C, BRAA10G028710.3.5C
2. UDP-α-D-glucose + cis-zeatin => H+ + cis-zeatin-7-N-glucoside + UDP (EC 2.4.1)
   enzyme: UDP-glucose:cis-zeatin 7-N-glucosyltransferase, encoded by BRAA10G028660.3.5C, BRAA10G028680.3.5C, BRAA10G028690.3.5C, BRAA10G028700.3.5C, BRAA10G028710.3.5C
3. UDP-α-D-glucose + kinetin => H+ + kinetin-7-N-glucoside + UDP (EC 2.4.1)
   enzyme: UDP-glucose:kinetin 7-N-glucosyltransferase, encoded by BRAA10G028660.3.5C, BRAA10G028680.3.5C, BRAA10G028690.3.5C, BRAA10G028700.3.5C, BRAA10G028710.3.5C
4. UDP-α-D-glucose + benzyladenine => H+ + benzyladenine-7-N-glucoside + UDP (EC 2.4.1)
   enzyme: UDP-glucose:benzyladenine 7-N-glucosyltransferase, encoded by BRAA10G028660.3.5C, BRAA10G028680.3.5C, BRAA10G028690.3.5C, BRAA10G028700.3.5C, BRAA10G028710.3.5C
5. UDP-α-D-glucose + N6-dimethylallyladenine => H+ + isopentenyladenine-7-N-glucoside + UDP (EC 2.4.1)
   enzyme: UDP-glucose:isopentenyladenine 7-N-glucosyltransferase, encoded by BRAA10G028660.3.5C, BRAA10G028680.3.5C, BRAA10G028690.3.5C, BRAA10G028700.3.5C, BRAA10G028710.3.5C
6. UDP-α-D-glucose + dihydrozeatin => H+ + dihydrozeatin-7-N-glucose + UDP (EC 2.4.1)
   no enzyme is linked to this step in the database
7. UDP-α-D-glucose + trans-zeatin => H+ + trans-zeatin-7-N-glucoside + UDP (EC 2.4.1)
   enzyme: UDP-glucose:trans-zeatin 7-N-glucosyltransferase, encoded by BRAA10G028660.3.5C, BRAA10G028680.3.5C, BRAA10G028690.3.5C, BRAA10G028700.3.5C, BRAA10G028710.3.5C

Genes (5): BRAA10G028660.3.5C, BRAA10G028680.3.5C, BRAA10G028690.3.5C, BRAA10G028700.3.5C, BRAA10G028710.3.5C

The pathway described above is: cytokinins 7-N-glucoside biosynthesis

Identifier: PWY-2881
Synonyms: cytokinins conjugates biosynthesis
Pathway class: Cytokinin Biosynthesis; Metabolic Clusters
Evidence in the reference record: experimental
References: PMID 1534621, 15342621

Summary (from the reference record of this pathway):
Several types of cytokinins conjugation exist which render cytokinins inactive. When plants are subjected to high levels of cytokinin application, the major conjugate that forms is the 7-N-glucoside [PMID 15342621]. In contrast to the O-glucosides, the 7-N- and 9-N-glucosides are resistant to glucosidases [PMID 8235622], and this feature, together with their accimilation in the plant, has led to the suggestion that N-glucosylation is involved in detoxification [PMID 15342621].
